Organism: Oropetium thomaeum
Source: PlantRegMap
Method: promoter scan with the factor's binding motif, no further support

Genes with the motif in their promoter (466):
Oropetium_20150105_00030, Oropetium_20150105_00227, Oropetium_20150105_00243, Oropetium_20150105_00272, Oropetium_20150105_00312, Oropetium_20150105_00450, Oropetium_20150105_00479, Oropetium_20150105_00498, Oropetium_20150105_00543, Oropetium_20150105_00578, Oropetium_20150105_00667, Oropetium_20150105_00724, Oropetium_20150105_00798, Oropetium_20150105_00800, Oropetium_20150105_00887, Oropetium_20150105_01019, Oropetium_20150105_01127, Oropetium_20150105_01326, Oropetium_20150105_01504, Oropetium_20150105_01516, Oropetium_20150105_01583, Oropetium_20150105_01682, Oropetium_20150105_01793, Oropetium_20150105_01802, Oropetium_20150105_01893,
Oropetium_20150105_01907, Oropetium_20150105_01933, Oropetium_20150105_02034, Oropetium_20150105_02160, Oropetium_20150105_02232, Oropetium_20150105_02311, Oropetium_20150105_02318, Oropetium_20150105_02376, Oropetium_20150105_02478, Oropetium_20150105_02583, Oropetium_20150105_02599, Oropetium_20150105_02664, Oropetium_20150105_03112, Oropetium_20150105_03118, Oropetium_20150105_03240, Oropetium_20150105_03274, Oropetium_20150105_03359, Oropetium_20150105_03394, Oropetium_20150105_03431, Oropetium_20150105_03446, Oropetium_20150105_03527, Oropetium_20150105_03615, Oropetium_20150105_03616, Oropetium_20150105_03618, Oropetium_20150105_03642,
Oropetium_20150105_03672, Oropetium_20150105_03805, Oropetium_20150105_03862, Oropetium_20150105_03991, Oropetium_20150105_04032, Oropetium_20150105_04046, Oropetium_20150105_04160, Oropetium_20150105_04163, Oropetium_20150105_04187, Oropetium_20150105_04239, Oropetium_20150105_04286, Oropetium_20150105_04290, Oropetium_20150105_04327, Oropetium_20150105_04329, Oropetium_20150105_04338, Oropetium_20150105_04490, Oropetium_20150105_04529, Oropetium_20150105_04530, Oropetium_20150105_04674, Oropetium_20150105_04797, Oropetium_20150105_04801, Oropetium_20150105_04954, Oropetium_20150105_05030, Oropetium_20150105_05128, Oropetium_20150105_05161,
Oropetium_20150105_05189, Oropetium_20150105_05238, Oropetium_20150105_05346, Oropetium_20150105_05405, Oropetium_20150105_05536, Oropetium_20150105_05565, Oropetium_20150105_05580, Oropetium_20150105_05634, Oropetium_20150105_05671, Oropetium_20150105_05727, Oropetium_20150105_05846, Oropetium_20150105_05940, Oropetium_20150105_05962, Oropetium_20150105_05992, Oropetium_20150105_06133, Oropetium_20150105_06140, Oropetium_20150105_06226, Oropetium_20150105_06240, Oropetium_20150105_06244, Oropetium_20150105_06302, Oropetium_20150105_06321, Oropetium_20150105_06353, Oropetium_20150105_06404, Oropetium_20150105_06519, Oropetium_20150105_06525,
Oropetium_20150105_06538, Oropetium_20150105_06602, Oropetium_20150105_06615, Oropetium_20150105_06675, Oropetium_20150105_06722, Oropetium_20150105_06723, Oropetium_20150105_06779, Oropetium_20150105_06783, Oropetium_20150105_06850, Oropetium_20150105_06950, Oropetium_20150105_06965, Oropetium_20150105_07021, Oropetium_20150105_07043, Oropetium_20150105_07064, Oropetium_20150105_07201, Oropetium_20150105_07205, Oropetium_20150105_07221, Oropetium_20150105_07280, Oropetium_20150105_07361, Oropetium_20150105_07677, Oropetium_20150105_07681, Oropetium_20150105_07749, Oropetium_20150105_07761, Oropetium_20150105_07895, Oropetium_20150105_07915,
Oropetium_20150105_08032, Oropetium_20150105_08228, Oropetium_20150105_08239, Oropetium_20150105_08241, Oropetium_20150105_08280, Oropetium_20150105_08340, Oropetium_20150105_08375, Oropetium_20150105_08620, Oropetium_20150105_08626, Oropetium_20150105_08664, Oropetium_20150105_08774, Oropetium_20150105_08825, Oropetium_20150105_08899, Oropetium_20150105_08936, Oropetium_20150105_09034, Oropetium_20150105_09142, Oropetium_20150105_09204, Oropetium_20150105_09213, Oropetium_20150105_09461, Oropetium_20150105_09503, Oropetium_20150105_09618, Oropetium_20150105_09699, Oropetium_20150105_09705, Oropetium_20150105_09784, Oropetium_20150105_09793,
Oropetium_20150105_09830, Oropetium_20150105_10018, Oropetium_20150105_10065, Oropetium_20150105_10227, Oropetium_20150105_10244, Oropetium_20150105_10326, Oropetium_20150105_10426, Oropetium_20150105_10517, Oropetium_20150105_10558, Oropetium_20150105_10582, Oropetium_20150105_10593, Oropetium_20150105_10613, Oropetium_20150105_10662, Oropetium_20150105_10677, Oropetium_20150105_10707, Oropetium_20150105_10744, Oropetium_20150105_10749, Oropetium_20150105_10785, Oropetium_20150105_10798, Oropetium_20150105_10939, Oropetium_20150105_11017, Oropetium_20150105_11059, Oropetium_20150105_11134, Oropetium_20150105_11156, Oropetium_20150105_11211,
Oropetium_20150105_11235, Oropetium_20150105_11336, Oropetium_20150105_11561, Oropetium_20150105_11577, Oropetium_20150105_11613, Oropetium_20150105_11719, Oropetium_20150105_11904, Oropetium_20150105_12088, Oropetium_20150105_12237, Oropetium_20150105_12282, Oropetium_20150105_12323, Oropetium_20150105_12324, Oropetium_20150105_12403, Oropetium_20150105_12418, Oropetium_20150105_12473, Oropetium_20150105_12479, Oropetium_20150105_12536, Oropetium_20150105_12852, Oropetium_20150105_12935, Oropetium_20150105_12937, Oropetium_20150105_12947, Oropetium_20150105_12997, Oropetium_20150105_13010, Oropetium_20150105_13046, Oropetium_20150105_13089,
Oropetium_20150105_13114, Oropetium_20150105_13175, Oropetium_20150105_13242, Oropetium_20150105_13261, Oropetium_20150105_13464, Oropetium_20150105_13604, Oropetium_20150105_13658, Oropetium_20150105_13660, Oropetium_20150105_13669, Oropetium_20150105_13685, Oropetium_20150105_13865, Oropetium_20150105_14057, Oropetium_20150105_14058, Oropetium_20150105_14173, Oropetium_20150105_14175, Oropetium_20150105_14178, Oropetium_20150105_14180, Oropetium_20150105_14193, Oropetium_20150105_14211, Oropetium_20150105_14215, Oropetium_20150105_14233, Oropetium_20150105_14241, Oropetium_20150105_14256, Oropetium_20150105_14327, Oropetium_20150105_14374,
Oropetium_20150105_14378, Oropetium_20150105_14392, Oropetium_20150105_14429, Oropetium_20150105_14578, Oropetium_20150105_14651, Oropetium_20150105_14772, Oropetium_20150105_14791, Oropetium_20150105_14802, Oropetium_20150105_14813, Oropetium_20150105_14845, Oropetium_20150105_14881, Oropetium_20150105_14887, Oropetium_20150105_14898, Oropetium_20150105_14909, Oropetium_20150105_14920, Oropetium_20150105_14921, Oropetium_20150105_14978, Oropetium_20150105_15008, Oropetium_20150105_15142, Oropetium_20150105_15163, Oropetium_20150105_15221, Oropetium_20150105_15223, Oropetium_20150105_15355, Oropetium_20150105_15395, Oropetium_20150105_15483,
Oropetium_20150105_15498, Oropetium_20150105_15499, Oropetium_20150105_15548, Oropetium_20150105_15802, Oropetium_20150105_15815, Oropetium_20150105_15842, Oropetium_20150105_15850, Oropetium_20150105_15901, Oropetium_20150105_15965, Oropetium_20150105_16035, Oropetium_20150105_16066, Oropetium_20150105_16114, Oropetium_20150105_16148, Oropetium_20150105_16349, Oropetium_20150105_16383, Oropetium_20150105_16401, Oropetium_20150105_16630, Oropetium_20150105_16759, Oropetium_20150105_16777, Oropetium_20150105_16822, Oropetium_20150105_16829, Oropetium_20150105_16989, Oropetium_20150105_17171, Oropetium_20150105_17242, Oropetium_20150105_17257,
Oropetium_20150105_17450, Oropetium_20150105_17451, Oropetium_20150105_17497, Oropetium_20150105_17547, Oropetium_20150105_17622, Oropetium_20150105_17652, Oropetium_20150105_17765, Oropetium_20150105_17862, Oropetium_20150105_17927, Oropetium_20150105_18017, Oropetium_20150105_18033, Oropetium_20150105_18034, Oropetium_20150105_18047, Oropetium_20150105_18053, Oropetium_20150105_18087, Oropetium_20150105_18205, Oropetium_20150105_18223, Oropetium_20150105_18252, Oropetium_20150105_18270, Oropetium_20150105_18301, Oropetium_20150105_18337, Oropetium_20150105_18416, Oropetium_20150105_18423, Oropetium_20150105_18460, Oropetium_20150105_18489,
Oropetium_20150105_18513, Oropetium_20150105_18645, Oropetium_20150105_18646, Oropetium_20150105_18777, Oropetium_20150105_18845, Oropetium_20150105_18943, Oropetium_20150105_18969, Oropetium_20150105_19097, Oropetium_20150105_19126, Oropetium_20150105_19209, Oropetium_20150105_19238, Oropetium_20150105_19404, Oropetium_20150105_19421, Oropetium_20150105_19545, Oropetium_20150105_19547, Oropetium_20150105_19575, Oropetium_20150105_19705, Oropetium_20150105_19776, Oropetium_20150105_19826, Oropetium_20150105_19857, Oropetium_20150105_19883, Oropetium_20150105_19884, Oropetium_20150105_19891, Oropetium_20150105_20019, Oropetium_20150105_20126,
Oropetium_20150105_20182, Oropetium_20150105_20244, Oropetium_20150105_20258, Oropetium_20150105_20549, Oropetium_20150105_20585, Oropetium_20150105_20777, Oropetium_20150105_20792, Oropetium_20150105_20889, Oropetium_20150105_20911, Oropetium_20150105_21062, Oropetium_20150105_21132, Oropetium_20150105_21182, Oropetium_20150105_21351, Oropetium_20150105_21444, Oropetium_20150105_21446, Oropetium_20150105_21581, Oropetium_20150105_21635, Oropetium_20150105_21840, Oropetium_20150105_21915, Oropetium_20150105_21957, Oropetium_20150105_21958, Oropetium_20150105_22118, Oropetium_20150105_22138, Oropetium_20150105_22168, Oropetium_20150105_22193,
Oropetium_20150105_22195, Oropetium_20150105_22266, Oropetium_20150105_22329, Oropetium_20150105_22489, Oropetium_20150105_22495, Oropetium_20150105_22640, Oropetium_20150105_22736, Oropetium_20150105_23074, Oropetium_20150105_23075, Oropetium_20150105_23083, Oropetium_20150105_23109, Oropetium_20150105_23115, Oropetium_20150105_23228, Oropetium_20150105_23242, Oropetium_20150105_23253, Oropetium_20150105_23256, Oropetium_20150105_23402, Oropetium_20150105_23422, Oropetium_20150105_23423, Oropetium_20150105_23511, Oropetium_20150105_23636, Oropetium_20150105_23678, Oropetium_20150105_23786, Oropetium_20150105_23787, Oropetium_20150105_23822,
Oropetium_20150105_23885, Oropetium_20150105_23893, Oropetium_20150105_23918, Oropetium_20150105_23935, Oropetium_20150105_24113, Oropetium_20150105_24150, Oropetium_20150105_24189, Oropetium_20150105_24207, Oropetium_20150105_24240, Oropetium_20150105_24245, Oropetium_20150105_24306, Oropetium_20150105_24410, Oropetium_20150105_24453, Oropetium_20150105_24587, Oropetium_20150105_24699, Oropetium_20150105_24723, Oropetium_20150105_24753, Oropetium_20150105_24777, Oropetium_20150105_24795, Oropetium_20150105_24798, Oropetium_20150105_24888, Oropetium_20150105_24906, Oropetium_20150105_24946, Oropetium_20150105_24988, Oropetium_20150105_25062,
Oropetium_20150105_25093, Oropetium_20150105_25121, Oropetium_20150105_25122, Oropetium_20150105_25146, Oropetium_20150105_25263, Oropetium_20150105_25338, Oropetium_20150105_25397, Oropetium_20150105_25411, Oropetium_20150105_25499, Oropetium_20150105_25512, Oropetium_20150105_25516, Oropetium_20150105_25527, Oropetium_20150105_25592, Oropetium_20150105_25652, Oropetium_20150105_25664, Oropetium_20150105_25711, Oropetium_20150105_25737, Oropetium_20150105_25831, Oropetium_20150105_25833, Oropetium_20150105_25867, Oropetium_20150105_25904, Oropetium_20150105_25959, Oropetium_20150105_26059, Oropetium_20150105_26228, Oropetium_20150105_26247,
Oropetium_20150105_26248, Oropetium_20150105_26261, Oropetium_20150105_26322, Oropetium_20150105_26358, Oropetium_20150105_26399, Oropetium_20150105_26448, Oropetium_20150105_26449, Oropetium_20150105_26469, Oropetium_20150105_26529, Oropetium_20150105_26586, Oropetium_20150105_26602, Oropetium_20150105_26625, Oropetium_20150105_26660, Oropetium_20150105_26702, Oropetium_20150105_26719, Oropetium_20150105_26806, Oropetium_20150105_26808, Oropetium_20150105_26832, Oropetium_20150105_26864, Oropetium_20150105_26968, Oropetium_20150105_26991, Oropetium_20150105_27028, Oropetium_20150105_27132, Oropetium_20150105_27153, Oropetium_20150105_27263,
Oropetium_20150105_27304, Oropetium_20150105_27402, Oropetium_20150105_27426, Oropetium_20150105_27668, Oropetium_20150105_27821, Oropetium_20150105_27904, Oropetium_20150105_27936, Oropetium_20150105_27956, Oropetium_20150105_28108, Oropetium_20150105_28144, Oropetium_20150105_28158, Oropetium_20150105_28238, Oropetium_20150105_28245, Oropetium_20150105_28393, Oropetium_20150105_28408, Oropetium_20150105_28437

Regulon: Oropetium_20150105_20551 targets
